Alanine, aspartate and glutamate metabolism - Mariprofundus aestuarium
KEGG pathway maes00250
Organism: Mariprofundus aestuarium (Prokaryotes > Bacteria > other Pseudomonadota > Mariprofundus)
Derived from the reference map by orthology, which does not show that the pathway is active here.
Class: Metabolism > Amino acid metabolism

Reactions
L-Glutamate <=> Ammonia + 2-Oxoglutarate. L-Glutamate + NAD+ + H2O <=> 2-Oxoglutarate + Ammonia + NADH + H+ (R00243, EC 1.4.1.2, 1.4.1.3). Catalysed by glutamate dehydrogenase (NAD(P)+): Ga0123461_0687; glutamate dehydrogenase: Ga0123461_0314.
L-Glutamate <=> Ammonia + 2-Oxoglutarate. L-Glutamate + NADP+ + H2O <=> 2-Oxoglutarate + Ammonia + NADPH + H+ (R00248, EC 1.4.1.13, 1.4.1.3). Catalysed by glutamate dehydrogenase (NAD(P)+): Ga0123461_0687; glutamate synthase (NADPH) large chain: Ga0123461_1343; glutamate synthase (NADPH) small chain: Ga0123461_1344.
L-Glutamine + 2-Oxoglutarate => L-Glutamate. 2 L-Glutamate + NADP+ <=> L-Glutamine + 2-Oxoglutarate + NADPH + H+ (R00114, EC 1.4.1.13). Catalysed by glutamate synthase (NADPH) large chain: Ga0123461_1343; glutamate synthase (NADPH) small chain: Ga0123461_1344.
L-Glutamate => L-Glutamine. ATP + L-Glutamate + Ammonia <=> ADP + Orthophosphate + L-Glutamine (R00253, EC 6.3.1.2). Catalysed by glutamine synthetase: Ga0123461_0766, Ga0123461_1492.
L-Glutamine => Ammonia + L-Glutamate. L-Glutamine + H2O <=> L-Glutamate + Ammonia (R00256, EC 6.3.5.5). Catalysed by carbamoyl-phosphate synthase large subunit: Ga0123461_1463; carbamoyl-phosphate synthase small subunit: Ga0123461_1726.
L-Glutamine => Carbamoyl phosphate. 2 ATP + L-Glutamine + HCO3- + H2O <=> 2 ADP + Orthophosphate + L-Glutamate + Carbamoyl phosphate (R00575, EC 6.3.5.5). Catalysed by carbamoyl-phosphate synthase large subunit: Ga0123461_1463; carbamoyl-phosphate synthase small subunit: Ga0123461_1726.
L-Glutamine => D-Glucosamine 6-phosphate. L-Glutamine + D-Fructose 6-phosphate <=> L-Glutamate + D-Glucosamine 6-phosphate (R00768, EC 2.6.1.16). Catalysed by glutamine---fructose-6-phosphate transaminase (isomerizing): Ga0123461_0465.
L-Glutamine => 5-Phosphoribosylamine. 5-Phosphoribosylamine + Diphosphate + L-Glutamate <=> L-Glutamine + 5-Phospho-alpha-D-ribose 1-diphosphate + H2O (R01072, EC 2.4.2.14). Catalysed by amidophosphoribosyltransferase: Ga0123461_0736.
Pyruvate => L-Alanine. L-Alanine + NAD+ + H2O <=> Pyruvate + Ammonia + NADH + H+ (R00396, EC 1.4.1.1). Catalysed by alanine dehydrogenase: Ga0123461_1453.
L-Aspartate <=> Oxaloacetate. L-Aspartate + 2-Oxoglutarate <=> Oxaloacetate + L-Glutamate (R00355, EC 2.6.1.1). Catalysed by aspartate aminotransferase: Ga0123461_0725.
L-Aspartate => Oxaloacetate. L-Aspartate + H2O + Oxygen <=> Oxaloacetate + Ammonia + Hydrogen peroxide (R00357, EC 1.4.3.16). Catalysed by L-aspartate oxidase: Ga0123461_2281.
L-Asparagine => L-Aspartate. L-Asparagine + H2O <=> L-Aspartate + Ammonia (R00485, EC 3.5.1.1). Catalysed by L-asparaginase: Ga0123461_1206.
L-Aspartate => N6-(1,2-Dicarboxyethyl)-AMP. GTP + IMP + L-Aspartate <=> GDP + Orthophosphate + N6-(1,2-Dicarboxyethyl)-AMP (R01135, EC 6.3.4.4). Catalysed by adenylosuccinate synthase: Ga0123461_1220.
N6-(1,2-Dicarboxyethyl)-AMP => Fumarate. N6-(1,2-Dicarboxyethyl)-AMP <=> Fumarate + AMP (R01083, EC 4.3.2.2). Catalysed by adenylosuccinate lyase: Ga0123461_1907.
L-Aspartate => N-Carbamoyl-L-aspartate. Carbamoyl phosphate + L-Aspartate <=> Orthophosphate + N-Carbamoyl-L-aspartate (R01397, EC 2.1.3.2). Catalysed by aspartate carbamoyltransferase catalytic subunit: Ga0123461_0307.
L-Aspartate => N-(L-Arginino)succinate. ATP + L-Citrulline + L-Aspartate <=> AMP + Diphosphate + N-(L-Arginino)succinate (R01954, EC 6.3.4.5). Catalysed by argininosuccinate synthase: Ga0123461_2435.
N-(L-Arginino)succinate => Fumarate. N-(L-Arginino)succinate <=> Fumarate + L-Arginine (R01086, EC 4.3.2.1). Catalysed by argininosuccinate lyase: Ga0123461_0247.
